Nicotinate and nicotinamide metabolism - Blastomonas fulva
KEGG pathway bfw00760
Organism: Blastomonas fulva (Prokaryotes > Bacteria > Alphaproteobacteria > Blastomonas)
Genes are placed on KEGG's reference pathway by orthology. The organism may not use every step.
Class: Metabolism > Metabolism of cofactors and vitamins

[NAD biosynthesis, aspartate => quinolinate => NAD (module M00115, complete in this genome)]
1) L-Aspartate => Iminoaspartate. L-Aspartate + Oxygen <=> Iminoaspartate + Hydrogen peroxide (R00481, EC 1.4.3.16). Catalysed by L-aspartate oxidase: B5J99_04285.
2) Iminoaspartate => Quinolinate. Quinolinate + 2 H2O + Orthophosphate <=> Iminoaspartate + Glycerone phosphate (R04292, EC 2.5.1.72). Catalysed by quinolinate synthase: B5J99_07190.
3) Quinolinate => Nicotinate D-ribonucleotide. Nicotinate D-ribonucleotide + Diphosphate + CO2 <=> Quinolinate + 5-Phospho-alpha-D-ribose 1-diphosphate (R03348, EC 2.4.2.19). Catalysed by nicotinate-nucleotide pyrophosphorylase (carboxylating): B5J99_11780.
4) Nicotinate D-ribonucleotide <=> Deamino-NAD+. ATP + Nicotinate D-ribonucleotide <=> Diphosphate + Deamino-NAD+ (R03005, EC 2.7.7.18). Catalysed by nicotinate-nucleotide adenylyltransferase: B5J99_11275.
5) Deamino-NAD+ => NAD+. ATP + Deamino-NAD+ + Ammonia <=> AMP + Diphosphate + NAD+ (R00189, EC 6.3.1.5). Catalysed by NAD+ synthase: B5J99_04870.

[Further reactions]
Maleamate => Maleic acid. Maleic acid + Ammonia <=> Maleamate + H2O (R03540, EC 3.5.1.107). Catalysed by maleamate amidohydrolase: B5J99_02785, B5J99_05545.
Maleic acid <=> Fumarate (R01087, EC 5.2.1.1). Catalysed by maleate isomerase: B5J99_06515.
Succinate semialdehyde => Succinate. Succinate semialdehyde + NAD+ + H2O <=> Succinate + NADH + H+ (R00713, EC 1.2.1.16). Catalysed by succinate-semialdehyde dehydrogenase / glutarate-semialdehyde dehydrogenase: B5J99_08265, B5J99_09760.
Succinate semialdehyde => Succinate. Succinate semialdehyde + NADP+ + H2O <=> Succinate + NADPH + H+ (R00714, EC 1.2.1.16, 1.2.1.79). Catalysed by succinate-semialdehyde dehydrogenase / glutarate-semialdehyde dehydrogenase: B5J99_08265, B5J99_09760.
Nicotinate D-ribonucleotide => Nicotinate D-ribonucleoside. Nicotinate D-ribonucleotide + H2O <=> Nicotinate D-ribonucleoside + Orthophosphate (R03346, EC 3.1.3.5). Catalysed by 5'/3'-nucleotidase: B5J99_11460.
Deamino-NAD+ => Nicotinate D-ribonucleotide. Deamino-NAD+ + H2O <=> AMP + Nicotinate D-ribonucleotide (R03004, EC 3.6.1.22, 3.6.1.9). Catalysed by NAD+ diphosphatase: B5J99_08710; nucleoside triphosphate diphosphatase: B5J99_14710.
NAD+ => Nicotinamide D-ribonucleotide. NAD+ + H2O <=> AMP + Nicotinamide D-ribonucleotide (R00103, EC 3.6.1.22, 3.6.1.9). Catalysed by NAD+ diphosphatase: B5J99_08710; nucleoside triphosphate diphosphatase: B5J99_14710.
Nicotinamide D-ribonucleotide <=> NAD+. ATP + Nicotinamide D-ribonucleotide <=> Diphosphate + NAD+ (R00137, EC 2.7.7.18). Catalysed by nicotinate-nucleotide adenylyltransferase: B5J99_11275.
NAD+ => NADP+. ATP + NAD+ <=> ADP + NADP+ (R00104, EC 2.7.1.23). Catalysed by NAD+ kinase: B5J99_15410.
NAD+ => Nicotinamide. NAD+ + Histone N6-acetyl-L-lysine + H2O <=> Nicotinamide + Histone-L-lysine + O-Acetyl-ADP-ribose + H+ (R10633, EC 2.3.1.286). Catalysed by NAD-dependent protein deacetylase/lipoamidase: B5J99_07240.
NAD+ => Nicotinamide. NAD+ + Protein N6-acetyl-L-lysine + H2O <=> Nicotinamide + Protein lysine + O-Acetyl-ADP-ribose + H+ (R10634, EC 2.3.1.286). Catalysed by NAD-dependent protein deacetylase/lipoamidase: B5J99_07240.
NAD+ <=> NADP+. NADPH + NAD+ + H+ <=> NADP+ + NADH + H+ (R13176, EC 7.1.1.1). Catalysed by proton-translocating NAD(P)+ transhydrogenase subunit alpha: B5J99_16870, B5J99_16875; proton-translocating NAD(P)+ transhydrogenase subunit beta: B5J99_16865.
Nicotinamide D-ribonucleotide => Nicotinate D-ribonucleotide. Nicotinamide D-ribonucleotide + H2O <=> Nicotinate D-ribonucleotide + Ammonia (R02322, EC 3.5.1.42). Catalysed by nicotinamide-nucleotide amidase: B5J99_14760.
Nicotinamide D-ribonucleotide => Nicotinamide-beta-riboside. Nicotinamide D-ribonucleotide + H2O <=> Nicotinamide-beta-riboside + Orthophosphate (R02323, EC 3.1.3.5). Catalysed by 5'/3'-nucleotidase: B5J99_11460.

[Modules complete in this genome]
NAD biosynthesis, aspartate => quinolinate => NAD (M00115)
